Redox Metabolism in Saccharomonospora glauca K62
Subsystem of EMBL GEMs Saccharomonospora glauca K62, a genome-scale metabolic model of Saccharomonospora glauca K62. It holds 6 reactions and 5 genes.
The model file names no subsystems; reactions are grouped by the subsystem or pathway that their identifiers have in BiGG, VMH, KEGG or MetaCyc, so a group may be only a fragment of its pathway.

1. Aldehyde dehydrogenase  formaldehyde  NAD (ALDD1), EC 1.2.1.46
   Formaldehyde + H2O + NAD+ => Formate + 2 H+ + NADH  (cytosol)
   Genes: WP_005461618.1 or WP_005462000.1

2. BMNMSHS
   Mycothiol (reduced) + Bimane => 2 H+ + Bimane conjugated mycothiol (mtb)  (cytosol)

3. Cys-1D-myo-inositol 2-deoxy-D-glucopyranoside synthase (CIGAMS)
   ATP + L-Cysteine + 1D-myo-inositol 2-deoxy-D-glucopyranoside => AMP + 2 H+ + Diphosphate + Cys-1D-myo-inositol 2-deoxy-D-glucopyranoside  (cytosol)
   Genes: WP_005464928.1

4. Formyl coa hydrolase (FCOAH2), EC 3.1.2.10
   Formyl-CoA + H2O => CoA + Formate + H+  (cytosol)
   Genes: WP_005465347.1

5. MYCTR
   NADP+ + 2 Mycothiol (reduced) <=> H+ + NADPH + Mycothiol (oxidized - dimer)  (cytosol)
   Genes: WP_005462385.1

6. MYCTR2
   Oxidized glutathione + 2 Mycothiol (reduced) <=> 2 Reduced glutathione + Mycothiol (oxidized - dimer)  (cytosol)
   Genes: WP_005462385.1